A KEGG organism pathway
Organism: Acetobacter ascendens (Prokaryotes > Bacteria > Alphaproteobacteria > Acetobacter)
Derived from the reference map by orthology, which does not show that the pathway is active here.

## Genes
  A4S02_02570: DNA-directed RNA polymerase subunit beta [K03043; EC 2.7.7.6]
  A4S02_02575: DNA-directed RNA polymerase subunit beta' [K03046; EC 2.7.7.6]
  A4S02_02720: DNA-directed RNA polymerase subunit alpha [K03040; EC 2.7.7.6]
  A4S02_01235: DNA-directed RNA polymerase subunit omega [K03060; EC 2.7.7.6]

This pathway is RNA polymerase - Acetobacter ascendens.
KEGG pathway aasc03020
Class: Genetic Information Processing > Transcription
